L-valine degradation in Neisseria weaveri

Class: Amino-acid degradation. Proteins placed by automatic annotation (unreviewed entries).

Member: 3-hydroxyisobutyrate dehydrogenase (EC 1.1.1.31). Genes: Hgd (NCTC12742_01364, A0A3S4Z4R2)
  3-hydroxy-2-methylpropanoate + NAD(+) = 2-methyl-3-oxopropanoate + NADH + H(+) [RHEA:17681]
